Tricarboxylic acid cycle in Desulfosporosinus acididurans

Class: Carbohydrate metabolism. Proteins placed by automatic annotation (unreviewed entries).

Sub-pathway: isocitrate from oxaloacetate
Step 1 of 2: citrate synthase (unknown stereospecificity) (EC 2.3.3.16); citrate (Si)-synthase (EC 2.3.3.1). Genes: gltA_1 (DEAC_c04920, A0A0J1FV14)
  oxaloacetate + acetyl-CoA + H2O = citrate + CoA + H(+) [RHEA:16845]

Not placed at a step:
Other members. Genes: dmdA_1 (DEAC_c32310, A0A0J1FPL9), sucD (DEAC_c19480, A0A0J1FQY2)
